Organism: Daucus carota
Source: MapMan bin assignment (PLAZA 5.0)

Genes assigned to this bin (1):
- DCAR_016569

MapMan bin: Photosynthesis > photophosphorylation > chlororespiration > NADH dehydrogenase-like (NDH) complex > subcomplex B > component PnsB4/NDF6
Identifier: 1.1.8.1.3.4
Parent bin: Photosynthesis > photophosphorylation > chlororespiration > NADH dehydrogenase-like (NDH) complex > subcomplex B
